Clusters of the STRING functional association network
Organism: Juglans regia
Each line gives the genes, then the name.

LOC108984610, LOC108993688, LOC108999339, LOC109008889, LOC109009542 -> Proteasome B-type subunit, and Proteasome alpha-type subunit
LOC108997717, LOC108998588, LOC109001970, LOC109003580, LOC109005062 -> Proteasome alpha-type subunit
LOC108986648, LOC108993074, LOC108997699, LOC109000884, LOC109012887, LOC109013724, LOC109013845, LOC109016011, LOC109017161, LOC109021988 -> Proteasome regulatory particle, base subcomplex, and Positive regulation of endopeptidase activity
LOC108993074, LOC108997699, LOC109000884, LOC109012887, LOC109013845 -> Mixed, incl. Positive regulation of endopeptidase activity, and Nuclear proteasome complex
